Galactose metabolism in Streptococcus merionis DSM 19192
Subsystem of EMBL GEMs Streptococcus merionis DSM 19192, a genome-scale metabolic model of Streptococcus merionis DSM 19192. It holds 6 reactions and 6 genes.
The model file names no subsystems; reactions are grouped by the subsystem or pathway that their identifiers have in BiGG, VMH, KEGG or MetaCyc, so a group may be only a fragment of its pathway.

- H2O + Lactose-6-phosphate => D-Glucose + D-Galactose 6-phosphate in the cytosol. 6-phospho-beta-galactosidase, encoded by WP_018373009.1.
- D-Galactose 6-phosphate <=> D-Tagatose 6-phosphate in the cytosol. Galactose-6-phosphate isomerase, encoded by WP_018373002.1 and WP_018373003.1.
- Alpha-D-Galactose 1-phosphate + H+ + UTP <=> Diphosphate + UDPgalactose in the cytosol. Galactose 1 phosphate uridylyltransferase (EC 2.7.7.64), encoded by WP_018374377.1.
- H2O + Raffinose => D-Galactose + Sucrose in the cytosol. Raffinose galactohydrolase (EC 3.2.1.22), encoded by WP_018374550.1.
- H2O + Tryptophanyl-beta-D-glucuronide => D-Glucuronate + H+ + L-Tryptophan in the cytosol. Beta-glucuronidase (tryptophanyl), encoded by WP_018373206.1.
- L-Tryptophan + UDP-D-glucuronate <=> UDP + Tryptophanyl-beta-D-glucuronide in the cytosol. Glucuronosyltransferase (tryptophanyl), no gene assigned.